Pyruvate fermentation in Macrococcus brunensis

Class: Fermentation. Proteins placed by automatic annotation (unreviewed entries).

Sub-pathway: formate from pyruvate
Step 1 of 1: formate C-acetyltransferase (EC 2.3.1.54). Genes: pflB (ERX27_00740, A0A4R6BGM9)
  formate + acetyl-CoA = pyruvate + CoA [RHEA:11844]
